UDP-alpha-D-xylose biosynthesis in Mycobacterium nebraskense

Class: Nucleotide-sugar biosynthesis. Proteins placed by automatic annotation (unreviewed entries).

Other members. Genes: AWC17_04245 (A0A0F5N5F6)
